L-histidine biosynthesis in Leptospira wolbachii serovar Codice str. CDC

Class: Amino-acid biosynthesis. Proteins placed by automatic annotation (unreviewed entries).

Sub-pathway: L-histidine from 5-phospho-alpha-D-ribose 1-diphosphate
Step 1 of 9: ATP phosphoribosyltransferase (EC 2.4.2.17). Genes: hisG (LEP1GSC195_0418, R9A8V8)
  1-(5-phospho-beta-D-ribosyl)-ATP + diphosphate = 5-phospho-alpha-D-ribose 1-diphosphate + ATP [RHEA:18473]
Step 2 of 9: phosphoribosyl-ATP diphosphatase (EC 3.6.1.31). Genes: hisE (LEP1GSC195_2376, R9A1H0)
  1-(5-phospho-beta-D-ribosyl)-ATP + H2O = 1-(5-phospho-beta-D-ribosyl)-5'-AMP + diphosphate + H(+) [RHEA:22828]
Step 3 of 9: phosphoribosyl-AMP cyclohydrolase (EC 3.5.4.19). Genes: hisI (LEP1GSC195_3482, R9A1R4)
  1-(5-phospho-beta-D-ribosyl)-5'-AMP + H2O = 1-(5-phospho-beta-D-ribosyl)-5-[(5-phospho-beta-D-ribosylamino)methylideneamino]imidazole-4-carboxamide [RHEA:20049]
Step 4 of 9: 1-(5-phosphoribosyl)-5-[(5-phosphoribosylamino)methylideneamino]imidazole-4-carboxamide isomerase (EC 5.3.1.16). Genes: hisA (LEP1GSC195_2447, R9A413)
  1-(5-phospho-beta-D-ribosyl)-5-[(5-phospho-beta-D-ribosylamino)methylideneamino]imidazole-4-carboxamide = 5-[(5-phospho-1-deoxy-D-ribulos-1-ylimino)methylamino]-1-(5-phospho-beta-D-ribosyl)imidazole-4-carboxamide [RHEA:15469]
Step 5 of 9: imidazole glycerol-phosphate synthase (EC 4.3.2.10). Genes: hisF (LEP1GSC195_1524, R9A0F6), LEP1GSC195_1079 (R9A7C4), LEP1GSC195_1075 (R9A7L0)
  5-[(5-phospho-1-deoxy-D-ribulos-1-ylimino)methylamino]-1-(5-phospho-beta-D-ribosyl)imidazole-4-carboxamide + L-glutamine = D-erythro-1-(imidazol-4-yl)glycerol 3-phosphate + 5-amino-1-(5-phospho-beta-D-ribosyl)imidazole-4-carboxamide + L-glutamate + H(+) [RHEA:24793]
Step 5 of 9: imidazole glycerol-phosphate synthase (EC 4.3.2.10); glutaminase (EC 3.5.1.2). Genes: hisH_3 (LEP1GSC195_2448, R9A1B0), hisH_2 (LEP1GSC195_1078, R9A767), hisH_1 (LEP1GSC195_1074, R9ACG9)
  5-[(5-phospho-1-deoxy-D-ribulos-1-ylimino)methylamino]-1-(5-phospho-beta-D-ribosyl)imidazole-4-carboxamide + L-glutamine = D-erythro-1-(imidazol-4-yl)glycerol 3-phosphate + 5-amino-1-(5-phospho-beta-D-ribosyl)imidazole-4-carboxamide + L-glutamate + H(+) [RHEA:24793]
  L-glutamine + H2O = L-glutamate + NH4(+) [RHEA:15889]
Step 6 of 9: imidazoleglycerol-phosphate dehydratase (EC 4.2.1.19). Genes: hisB (LEP1GSC195_2449, R9A4B7)
  D-erythro-1-(imidazol-4-yl)glycerol 3-phosphate = 3-(imidazol-4-yl)-2-oxopropyl phosphate + H2O [RHEA:11040]
Step 7 of 9: histidinol-phosphate transaminase (EC 2.6.1.9). Genes: hisC (LEP1GSC195_1279, R9A7X5)
  L-histidinol phosphate + 2-oxoglutarate = 3-(imidazol-4-yl)-2-oxopropyl phosphate + L-glutamate [RHEA:23744]
Step 9 of 9: histidinol dehydrogenase (EC 1.1.1.23). Genes: hisD (LEP1GSC195_1300, R9A7T2)
  L-histidinol + 2 NAD(+) + H2O = L-histidine + 2 NADH + 3 H(+) [RHEA:20641]
